Organism: Mycobacterium vicinigordonae. Proteins placed by automatic annotation (unreviewed entries).

Sub-pathway: CoA from (R)-pantothenate
Step 1 of 5: pantothenate kinase (EC 2.7.1.33). Genes: coaA (H0P51_22305, A0A7D6HNB1), coaX (H0P51_26035, A0A7D6I6S7)
  (R)-pantothenate + ATP = (R)-4'-phosphopantothenate + ADP + H(+) [RHEA:16373]
Step 3 of 5: phosphopantothenoylcysteine decarboxylase (EC 4.1.1.36); phosphopantothenate--cysteine ligase (CTP) (EC 6.3.2.5). Genes: coaBC (H0P51_11980, A0A7D6IQG5)
  N-[(R)-4-phosphopantothenoyl]-L-cysteine + H(+) = (R)-4'-phosphopantetheine + CO2 [RHEA:16793]
  (R)-4'-phosphopantothenate + L-cysteine + CTP = N-[(R)-4-phosphopantothenoyl]-L-cysteine + CMP + diphosphate + H(+) [RHEA:19397]
Step 4 of 5: pantetheine-phosphate adenylyltransferase (EC 2.7.7.3). Genes: coaD (H0P51_09870, A0A7D6HSX6)
  (R)-4'-phosphopantetheine + ATP + H(+) = 3'-dephospho-CoA + diphosphate [RHEA:19801]
Step 5 of 5: dephospho-CoA kinase (EC 2.7.1.24). Genes: coaE (H0P51_13150, A0A7D6E4V9)
  3'-dephospho-CoA + ATP = ADP + CoA + H(+) [RHEA:18245]

Pathway: coenzyme A biosynthesis (cofactor biosynthesis) in Mycobacterium vicinigordonae.
